Vitamin B6 metabolism in unclassified Bacteroides (metagenomic species pangenome msp_1482)
Subsystem of Gut microbiome atlas model msp_1482, a genome-scale metabolic model of unclassified Bacteroides (metagenomic species pangenome msp_1482). It holds 6 reactions.
The model file names no subsystems; reactions are grouped by the subsystem or pathway that their identifiers have in BiGG, VMH, KEGG or MetaCyc, so a group may be only a fragment of its pathway.

1. ATP:pyridoxal 5'-phosphotransferase, EC 2.7.1.35
   ATP + Pyridoxal -> ADP + Pyridoxal phosphate  (cytosol)

2. 4-phospho-D-erythronate:NAD+ 2-oxidoreductase, EC 1.1.1.290
   NAD + 4-Phosphoerythronate <-> NADH + H+ + 2-Oxo-3-hydroxy-4-phosphobutanoate  (cytosol)

3. O-Phospho-4-hydroxy-L-threonine:2-oxoglutarate aminotransferase, EC 2.6.1.52
   2-Oxoglutarate + 4-(Phosphonooxy)-threonine <-> L-Glutamate + 2-Oxo-3-hydroxy-4-phosphobutanoate  (cytosol)

4. O-Phospho-4-hydroxy-L-threonine phospho-lyase (adding water), EC 4.2.3.1
   H2O + 4-(Phosphonooxy)-threonine -> Phosphate + H+ + 4-Hydroxy-L-threonine  (cytosol)

5. NAD-dependent threonine 4-phosphate dehydrogenase, EC 1.1.1.262
   NAD + 4-(Phosphonooxy)-threonine <-> NADH + H+ + 2-Amino-3-oxo-4-phosphonooxybutyrate  (cytosol)

6. rxn05116
   H+ + 2-Amino-3-oxo-4-phosphonooxybutyrate -> CO2 + 3-Amino-2-oxopropyl phosphate  (cytosol)